Phosphatidylserine biosynthesis in Apolygus lucorum

Class: Phospholipid metabolism. Proteins placed by automatic annotation (unreviewed entries).

Member: L-serine-phosphatidylethanolamine phosphatidyltransferase (EC 2.7.8.29). Genes: GE061_008874 (A0A6A4KI18)
  a 1,2-diacyl-sn-glycero-3-phosphoethanolamine + L-serine = a 1,2-diacyl-sn-glycero-3-phospho-L-serine + ethanolamine [RHEA:27606]
